Organism: Oryza sativa Kitaake
Source: MapMan bin assignment (PLAZA 5.0)

Genes assigned to this bin (13):
OsKitaake01g490200, OsKitaake03g214600, OsKitaake03g282100, OsKitaake03g282300, OsKitaake04g258600, OsKitaake05g049100, OsKitaake05g065800, OsKitaake05g195000, OsKitaake05g195100, OsKitaake06g189700, OsKitaake07g082100, OsKitaake08g068200, OsKitaake08g227557

MapMan bin: Solute transport > carrier-mediated transport > ZIP family > metal cation transporter (ZIP)
Identifier: 24.2.11.1
Parent bin: Solute transport > carrier-mediated transport > ZIP family
